Organism: Barnesiella intestinihominis YIT 11860. Proteins placed by automatic annotation (unreviewed entries).

Sub-pathway: AMP from IMP
Step 1 of 2: adenylosuccinate synthase (EC 6.3.4.4). Genes: purA (HMPREF9448_01673, K0X7Z8)
  IMP + L-aspartate + GTP = N(6)-(1,2-dicarboxyethyl)-AMP + GDP + phosphate + 2 H(+) [RHEA:15753]
Step 2 of 2: adenylosuccinate lyase (EC 4.3.2.2). Genes: HMPREF9448_02352 (K0WUG5)
  N(6)-(1,2-dicarboxyethyl)-AMP = fumarate + AMP [RHEA:16853]
  (2S)-2-[5-amino-1-(5-phospho-beta-D-ribosyl)imidazole-4-carboxamido]succinate = 5-amino-1-(5-phospho-beta-D-ribosyl)imidazole-4-carboxamide + fumarate [RHEA:23920]

Pathway: AMP biosynthesis via de novo pathway (purine metabolism) in Barnesiella intestinihominis YIT 11860.
